Organism: Moorena producens PAL-8-15-08-1, genome GCF_001767235.1 (Cyanobacteriota); 12 of 21 orthologous groups of one pathway present.

- SUI1, Translation initiation factor 1 (eIF-1/SUI1) (COG0023): BJP34_RS07865 (WP_070391866.1, 122 aa)
- TufA, Translation elongation factor EF-Tu, a GTPase (COG0050): BJP34_RS31280 (WP_070395709.1, 409 aa)
- Pth, Peptidyl-tRNA hydrolase (COG0193; EC 3.1.1.29): BJP34_RS03595 (WP_070391158.1, 214 aa)
- PrfA, Protein chain release factor RF1 (COG0216): BJP34_RS00690 (WP_070390668.1, 370 aa)
- Efp, Translation elongation factor P (EF-P)/translation initiation factor 5A (eIF-5A) (COG0231): BJP34_RS21615 (WP_070394125.1, 185 aa)
- Tsf, Translation elongation factor EF-Ts (COG0264): BJP34_RS11435 (WP_070392458.1, 218 aa)
- InfC, Translation initiation factor IF-3 (COG0290): BJP34_RS19385 (WP_008188853.1, 176 aa)
- InfA, Translation initiation factor IF-1 (COG0361): BJP34_RS00735 (WP_008191178.1, 74 aa)
- FusA, Translation elongation factor EF-G, a GTPase (COG0480): BJP34_RS09850 (WP_070392194.1, 689 aa), BJP34_RS31285 (WP_070395710.1, 691 aa), BJP34_RS32590 (WP_070395916.1, 695 aa)
- InfB, Translation initiation factor IF-2, a GTPase (COG0532): BJP34_RS32440 (WP_070395888.1, 1097 aa)
- PrfB, Protein chain release factor PrfB (COG1186): BJP34_RS06630 (WP_149031386.1, 369 aa)
- PrfC, Peptide chain release factor RF-3 (COG4108): BJP34_RS19430 (WP_070393763.1, 542 aa)
Not found in this genome: SUI2 (COG1093), GCD2 (COG1184), eRF1 (COG1503), GCD7 (COG1601), TIF6 (COG1976), EFB1 (COG2092), SelB (COG3276), TEF1 (COG5256), GCD11 (COG5257)

Pathway or system: Translation factors.
